MapMan bin: RNA processing > organelle machinery > RNA modification
Species: Spirodela polyrhiza
Database: MapMan bin assignment (PLAZA 5.0)
Identifier: 16.11.3
Parent bin: RNA processing > organelle machinery
Child terms with annotated genes: RNA processing > organelle machinery > RNA modification > tRNA modification (2); RNA processing > organelle machinery > RNA modification > rRNA methylation (1); RNA processing > organelle machinery > RNA modification > C-to-U RNA editing (74); RNA processing > organelle machinery > RNA modification > A-to-I RNA editing (1)

RNA processing > organelle machinery > RNA modification > tRNA modification (2):
Spipo3G0096600, Spipo15G0008800

RNA processing > organelle machinery > RNA modification > rRNA methylation (1):
- Spipo32G0006100

RNA processing > organelle machinery > RNA modification > C-to-U RNA editing (74):
- Spipo0G0021700
- Spipo0G0034900
- Spipo0G0053100
- Spipo0G0068100
- Spipo0G0075200
- Spipo0G0080500
- Spipo0G0141000
- Spipo10G0019700
- Spipo11G0000100
- Spipo11G0063500
- Spipo12G0014800
- Spipo12G0038700
- Spipo12G0048300
- Spipo13G0000600
- Spipo13G0019900
- Spipo13G0020500
- Spipo15G0007000
- Spipo15G0007600
- Spipo15G0025900
- Spipo15G0035400
- Spipo17G0047400
- Spipo19G0011800
- Spipo1G0022800
- Spipo1G0044700
- Spipo1G0048500
- Spipo1G0054900
- Spipo1G0089800
- Spipo1G0104100
- Spipo20G0017200
- Spipo21G0004300
- Spipo21G0008200
- Spipo21G0010800
- Spipo21G0028800
- Spipo21G0030700
- Spipo22G0011500
- Spipo22G0011800
- Spipo26G0018000
- Spipo27G0020800
- Spipo28G0018900
- Spipo29G0006000
- Spipo2G0013200
- Spipo2G0019700
- Spipo2G0059800
- Spipo2G0063100
- Spipo2G0085700
- Spipo2G0111300
- Spipo32G0004400
- Spipo32G0008100
- Spipo3G0013900
- Spipo3G0015100
- Spipo3G0022100
- Spipo3G0052400
- Spipo3G0076500
- Spipo3G0096900
- Spipo4G0007600
- Spipo4G0024600
- Spipo4G0029900
- Spipo4G0048400
- Spipo4G0096400
- Spipo4G0101700
- Spipo5G0005300
- Spipo5G0057100
- Spipo5G0067000
- Spipo5G0078000
- Spipo6G0013100
- Spipo6G0056300
- Spipo7G0022800
- Spipo8G0011200
- Spipo8G0016800
- Spipo8G0049800
- Spipo9G0007500
- Spipo9G0017200
- Spipo9G0047800
- Spipo9G0056900

RNA processing > organelle machinery > RNA modification > A-to-I RNA editing (1):
Spipo19G0019700
